Organism: Achromobacter aloeverae. Proteins placed by automatic annotation (unreviewed entries).

Member: anhydro-N-acetylmuramic acid kinase (EC 2.7.1.170). Genes: anmK (C7R54_24525, A0A4Q1HEN3)
  1,6-anhydro-N-acetyl-beta-muramate + ATP + H2O = N-acetyl-D-muramate 6-phosphate + ADP + H(+) [RHEA:24952]

Pathway: 1,6-anhydro-N-acetylmuramate degradation (amino-sugar metabolism) in Achromobacter aloeverae.
